Organism: Brucella cytisi. Proteins placed by automatic annotation (unreviewed entries).

Member: ribonucleoside-diphosphate reductase (EC 1.17.4.1). Genes: BLA27_03570 (A0A1J6I3Q0), BLA27_03575 (A0A1J6IJ86)
  a 2'-deoxyribonucleoside 5'-diphosphate + [thioredoxin]-disulfide + H2O = a ribonucleoside 5'-diphosphate + [thioredoxin]-dithiol [RHEA:23252]

Pathway: DNA replication (genetic information processing) in Brucella cytisi.
